Protein lipoylation via endogenous pathway in Aphanomyces stellatus

Class: Protein modification. Proteins placed by automatic annotation (unreviewed entries).

Sub-pathway: protein N(6)-(lipoyl)lysine from octanoyl-[acyl-carrier-protein]
Step 2 of 2: lipoyl synthase (EC 2.8.1.8). Genes: Aste57867_18448 (ASTE57867_18448, A0A485LAF9)
  [[Fe-S] cluster scaffold protein carrying a second [4Fe-4S](2+) cluster] + N(6)-octanoyl-L-lysyl-[protein] + 2 oxidized [2Fe-2S]-[ferredoxin] + 2 S-adenosyl-L-methionine + 4 H(+) = [[Fe-S] cluster scaffold protein] + N(6)-[(R)-dihydrolipoyl]-L-lysyl-[protein] + 4 Fe(3+) + 2 hydrogen sulfide + 2 5'-deoxyadenosine + 2 L-methionine + 2 reduced [2Fe-2S]-[ferredoxin] [RHEA:16585]

Not placed at a step:
Other members. Genes: Aste57867_720 (ASTE57867_720, A0A485K3P9)
